Glyoxylate cycle in Collybiopsis confluens

Class: Carbohydrate metabolism. Proteins placed by automatic annotation (unreviewed entries).

Sub-pathway: (S)-malate from isocitrate
Step 2 of 2: malate synthase (EC 2.3.3.9). Genes: D9757_009374 (A0A8H5H6P6)
  glyoxylate + acetyl-CoA + H2O = (S)-malate + CoA + H(+) [RHEA:18181]
